UMP biosynthesis via de novo pathway in Pseudomonas anguilliseptica

Class: Pyrimidine metabolism. Proteins placed by automatic annotation (unreviewed entries).

Sub-pathway: (S)-dihydroorotate from bicarbonate
Step 1 of 3: carbamoyl-phosphate synthase (glutamine-hydrolyzing) (EC 6.3.5.5); glutaminase (EC 3.5.1.2). Genes: carA (SAMN05421553_0333, A0A1H4PT74)
  hydrogencarbonate + L-glutamine + 2 ATP + H2O = carbamoyl phosphate + L-glutamate + 2 ADP + phosphate + 2 H(+) [RHEA:18633]
  L-glutamine + H2O = L-glutamate + NH4(+) [RHEA:15889]
Step 1 of 3: carbamoyl-phosphate synthase (glutamine-hydrolyzing) (EC 6.3.5.5); carbamoyl-phosphate synthase (ammonia) (EC 6.3.4.16). Genes: carB (SAMN05421553_0332, A0A1H4PSC7)
  hydrogencarbonate + L-glutamine + 2 ATP + H2O = carbamoyl phosphate + L-glutamate + 2 ADP + phosphate + 2 H(+) [RHEA:18633]
  hydrogencarbonate + NH4(+) + 2 ATP = carbamoyl phosphate + 2 ADP + phosphate + 2 H(+) [RHEA:18029]
Step 2 of 3: aspartate carbamoyltransferase (EC 2.1.3.2). Genes: pyrB (SAMN05421553_2234, A0A1H4YSR1)
  carbamoyl phosphate + L-aspartate = N-carbamoyl-L-aspartate + phosphate + H(+) [RHEA:20013]
Step 3 of 3: dihydroorotase (EC 3.5.2.3). Genes: pyrC (SAMN05421553_3478, A0A1H5E2P5)
  (S)-dihydroorotate + H2O = N-carbamoyl-L-aspartate + H(+) [RHEA:24296]

Sub-pathway: orotate from (S)-dihydroorotate (quinone route)
Step 1 of 1: dihydroorotate dehydrogenase (quinone) (EC 1.3.5.2). Genes: pyrD (SAMN05421553_4378, A0A1H5HDS8)
  (S)-dihydroorotate + a quinone = orotate + a quinol [RHEA:30187]

Sub-pathway: UMP from orotate
Step 1 of 2: orotate phosphoribosyltransferase (EC 2.4.2.10). Genes: pyrE (SAMN05421553_1975, A0A1H4XND8)
  orotidine 5'-phosphate + diphosphate = orotate + 5-phospho-alpha-D-ribose 1-diphosphate [RHEA:10380]
Step 2 of 2: orotidine-5'-phosphate decarboxylase (EC 4.1.1.23). Genes: pyrF (SAMN05421553_3725, A0A1H5EXP6)
  orotidine 5'-phosphate + H(+) = UMP + CO2 [RHEA:11596]
